ORUFI04G21880 targets
Oryza rufipogon, PlantRegMap

Method: promoter scan with the factor's binding motif, no further support

Genes with the motif in their promoter (1198):
EPlORUG00000000019, EPlORUG00000000022, EPlORUG00000000046, EPlORUG00000000147, EPlORUG00000000158, EPlORUG00000000240, EPlORUG00000000327, EPlORUG00000000521, EPlORUG00000000552, EPlORUG00000000565, EPlORUG00000000591, EPlORUG00000000802, EPlORUG00000000855, EPlORUG00000000955, EPlORUG00000000969, EPlORUG00000000986, EPlORUG00000001003, EPlORUG00000001013, EPlORUG00000001094, EPlORUG00000001201, EPlORUG00000001225, EPlORUG00000001247, EPlORUG00000001255, EPlORUG00000001275, EPlORUG00000001282,
EPlORUG00000001333, EPlORUG00000001343, EPlORUG00000001350, EPlORUG00000001368, EPlORUG00000001392, EPlORUG00000001428, EPlORUG00000001458, EPlORUG00000001483, EPlORUG00000001489, EPlORUG00000001516, EPlORUG00000001517, EPlORUG00000001555, EPlORUG00000001583, EPlORUG00000001654, EPlORUG00000001676, EPlORUG00000001723, EPlORUG00000001744, EPlORUG00000001755, EPlORUG00000001768, EPlORUG00000001803, EPlORUG00000001810, EPlORUG00000001851, EPlORUG00000002316, EPlORUG00000002359, EPlORUG00000002362,
EPlORUG00000002398, EPlORUG00000002422, EPlORUG00000002424, EPlORUG00000002528, EPlORUG00000002533, EPlORUG00000002555, EPlORUG00000002556, EPlORUG00000002557, EPlORUG00000002578, EPlORUG00000002588, EPlORUG00000002591, EPlORUG00000002623, EPlORUG00000002686, EPlORUG00000002689, EPlORUG00000002693, EPlORUG00000002730, EPlORUG00000002734, EPlORUG00000002742, EPlORUG00000002761, EPlORUG00000002804, EPlORUG00000002810, EPlORUG00000002835, EPlORUG00000002903, EPlORUG00000002946, EPlORUG00000002958,
EPlORUG00000002971, EPlORUG00000002991, EPlORUG00000002993, EPlORUG00000003009, EPlORUG00000003013, EPlORUG00000003056, EPlORUG00000003057, EPlORUG00000003077, EPlORUG00000003085, EPlORUG00000003119, EPlORUG00000003175, EPlORUG00000003186, EPlORUG00000003195, ORUFI01G00050, ORUFI01G00840, ORUFI01G02770, ORUFI01G02930, ORUFI01G03170, ORUFI01G03430, ORUFI01G04410, ORUFI01G04580, ORUFI01G04620, ORUFI01G05150, ORUFI01G05530, ORUFI01G05720,
ORUFI01G05900, ORUFI01G06230, ORUFI01G06330, ORUFI01G07540, ORUFI01G07750, ORUFI01G07830, ORUFI01G07940, ORUFI01G08100, ORUFI01G09180, ORUFI01G09840, ORUFI01G10160, ORUFI01G10330, ORUFI01G10400, ORUFI01G10450, ORUFI01G11100, ORUFI01G11140, ORUFI01G11250, ORUFI01G11930, ORUFI01G12010, ORUFI01G12520, ORUFI01G12570, ORUFI01G12880, ORUFI01G13660, ORUFI01G13670, ORUFI01G13860,
ORUFI01G14160, ORUFI01G14250, ORUFI01G15820, ORUFI01G16100, ORUFI01G16120, ORUFI01G16520, ORUFI01G16610, ORUFI01G16660, ORUFI01G16870, ORUFI01G16990, ORUFI01G17120, ORUFI01G17470, ORUFI01G17930, ORUFI01G18230, ORUFI01G18270, ORUFI01G18340, ORUFI01G18980, ORUFI01G20340, ORUFI01G20460, ORUFI01G20590, ORUFI01G20800, ORUFI01G21220, ORUFI01G21500, ORUFI01G21510, ORUFI01G21530,
ORUFI01G22590, ORUFI01G22770, ORUFI01G23110, ORUFI01G23230, ORUFI01G23340, ORUFI01G23690, ORUFI01G23700, ORUFI01G23980, ORUFI01G24040, ORUFI01G24890, ORUFI01G25240, ORUFI01G27350, ORUFI01G27360, ORUFI01G27420, ORUFI01G27660, ORUFI01G28030, ORUFI01G28260, ORUFI01G28300, ORUFI01G28700, ORUFI01G29610, ORUFI01G30170, ORUFI01G30300, ORUFI01G30450, ORUFI01G30590, ORUFI01G30870,
ORUFI01G30900, ORUFI01G30970, ORUFI01G31450, ORUFI01G32200, ORUFI01G32320, ORUFI01G32600, ORUFI01G33310, ORUFI01G33380, ORUFI01G33400, ORUFI01G33610, ORUFI01G34350, ORUFI01G34910, ORUFI01G35780, ORUFI01G36010, ORUFI01G36380, ORUFI01G36440, ORUFI01G36600, ORUFI01G38420, ORUFI01G38490, ORUFI01G39110, ORUFI01G39230, ORUFI01G39720, ORUFI01G39820, ORUFI01G39850, ORUFI01G40450,
ORUFI01G40730, ORUFI01G41680, ORUFI01G42650, ORUFI01G42690, ORUFI01G43320, ORUFI01G43620, ORUFI01G43710, ORUFI01G44060, ORUFI01G44260, ORUFI01G44630, ORUFI01G45040, ORUFI01G45180, ORUFI01G45590, ORUFI01G45970, ORUFI01G46100, ORUFI01G46240, ORUFI01G46330, ORUFI01G46370, ORUFI01G46610, ORUFI01G46870, ORUFI01G46880, ORUFI01G47750, ORUFI01G47960, ORUFI01G47970, ORUFI01G48420,
ORUFI01G48470, ORUFI01G48980, ORUFI01G49100, ORUFI01G49350, ORUFI02G00100, ORUFI02G00170, ORUFI02G00360, ORUFI02G00390, ORUFI02G00800, ORUFI02G01150, ORUFI02G01660, ORUFI02G01720, ORUFI02G01790, ORUFI02G02050, ORUFI02G02210, ORUFI02G02220, ORUFI02G02310, ORUFI02G02370, ORUFI02G02480, ORUFI02G02490, ORUFI02G02830, ORUFI02G02990, ORUFI02G03010, ORUFI02G04260, ORUFI02G04530,
ORUFI02G04630, ORUFI02G04900, ORUFI02G05060, ORUFI02G05340, ORUFI02G06340, ORUFI02G06720, ORUFI02G06750, ORUFI02G07040, ORUFI02G07270, ORUFI02G08730, ORUFI02G08870, ORUFI02G09850, ORUFI02G10060, ORUFI02G10130, ORUFI02G10220, ORUFI02G11000, ORUFI02G11360, ORUFI02G11450, ORUFI02G11560, ORUFI02G12060, ORUFI02G12520, ORUFI02G12670, ORUFI02G12680, ORUFI02G13070, ORUFI02G13090,
ORUFI02G13200, ORUFI02G13770, ORUFI02G14130, ORUFI02G15630, ORUFI02G15840, ORUFI02G16430, ORUFI02G16630, ORUFI02G16720, ORUFI02G17290, ORUFI02G17990, ORUFI02G18150, ORUFI02G18200, ORUFI02G18250, ORUFI02G19480, ORUFI02G19780, ORUFI02G20470, ORUFI02G20490, ORUFI02G20890, ORUFI02G21420, ORUFI02G21540, ORUFI02G22900, ORUFI02G22930, ORUFI02G22950, ORUFI02G23400, ORUFI02G23420,
ORUFI02G23460, ORUFI02G23690, ORUFI02G23950, ORUFI02G24130, ORUFI02G25340, ORUFI02G25580, ORUFI02G26010, ORUFI02G26290, ORUFI02G26590, ORUFI02G27010, ORUFI02G27700, ORUFI02G29820, ORUFI02G29840, ORUFI02G30110, ORUFI02G30410, ORUFI02G30770, ORUFI02G30820, ORUFI02G30950, ORUFI02G31410, ORUFI02G32320, ORUFI02G32870, ORUFI02G33590, ORUFI02G33650, ORUFI02G33750, ORUFI02G33790,
ORUFI02G34060, ORUFI02G34100, ORUFI02G35070, ORUFI02G36060, ORUFI02G36220, ORUFI02G36600, ORUFI02G36660, ORUFI02G37040, ORUFI02G37050, ORUFI02G37550, ORUFI02G37630, ORUFI02G38330, ORUFI02G38750, ORUFI02G39240, ORUFI02G39300, ORUFI02G40010, ORUFI02G40200, ORUFI02G40280, ORUFI03G00170, ORUFI03G00510, ORUFI03G00850, ORUFI03G01150, ORUFI03G01230, ORUFI03G01710, ORUFI03G02150,
ORUFI03G02630, ORUFI03G02760, ORUFI03G03390, ORUFI03G04000, ORUFI03G04710, ORUFI03G05170, ORUFI03G05190, ORUFI03G05310, ORUFI03G05740, ORUFI03G06330, ORUFI03G06940, ORUFI03G07560, ORUFI03G08020, ORUFI03G08100, ORUFI03G08230, ORUFI03G08440, ORUFI03G08670, ORUFI03G09100, ORUFI03G09590, ORUFI03G09870, ORUFI03G09880, ORUFI03G10320, ORUFI03G10780, ORUFI03G12110, ORUFI03G12120,
ORUFI03G12600, ORUFI03G12940, ORUFI03G13060, ORUFI03G13180, ORUFI03G13380, ORUFI03G13940, ORUFI03G14180, ORUFI03G15490, ORUFI03G16380, ORUFI03G16600, ORUFI03G16850, ORUFI03G16880, ORUFI03G16930, ORUFI03G16940, ORUFI03G17170, ORUFI03G17830, ORUFI03G17880, ORUFI03G17900, ORUFI03G18080, ORUFI03G18100, ORUFI03G18140, ORUFI03G18510, ORUFI03G18690, ORUFI03G18970, ORUFI03G19560,
ORUFI03G19750, ORUFI03G19890, ORUFI03G19920, ORUFI03G20020, ORUFI03G20230, ORUFI03G20240, ORUFI03G20490, ORUFI03G21270, ORUFI03G22310, ORUFI03G22330, ORUFI03G22590, ORUFI03G22940, ORUFI03G23660, ORUFI03G24010, ORUFI03G24280, ORUFI03G24330, ORUFI03G24380, ORUFI03G24900, ORUFI03G24920, ORUFI03G25080, ORUFI03G25120, ORUFI03G25830, ORUFI03G26000, ORUFI03G26280, ORUFI03G26630,
ORUFI03G26840, ORUFI03G27140, ORUFI03G27460, ORUFI03G27510, ORUFI03G27520, ORUFI03G27550, ORUFI03G27850, ORUFI03G28150, ORUFI03G28270, ORUFI03G28390, ORUFI03G28690, ORUFI03G28750, ORUFI03G28810, ORUFI03G28840, ORUFI03G29110, ORUFI03G29120, ORUFI03G29760, ORUFI03G30230, ORUFI03G30800, ORUFI03G31210, ORUFI03G31230, ORUFI03G31480, ORUFI03G31620, ORUFI03G32110, ORUFI03G32480,
ORUFI03G33080, ORUFI03G33810, ORUFI03G33900, ORUFI03G34250, ORUFI03G34370, ORUFI03G34440, ORUFI03G35120, ORUFI03G35280, ORUFI03G35370, ORUFI03G36250, ORUFI03G37070, ORUFI03G37330, ORUFI03G37380, ORUFI03G37410, ORUFI03G37500, ORUFI03G37920, ORUFI03G38170, ORUFI03G38850, ORUFI03G38900, ORUFI03G39280, ORUFI03G39290, ORUFI03G39300, ORUFI03G39540, ORUFI03G39580, ORUFI03G39750,
ORUFI03G40870, ORUFI03G40890, ORUFI03G41430, ORUFI03G41540, ORUFI03G41710, ORUFI03G42070, ORUFI03G42260, ORUFI03G43070, ORUFI03G43710, ORUFI04G00460, ORUFI04G00820, ORUFI04G00980, ORUFI04G01020, ORUFI04G01100, ORUFI04G01230, ORUFI04G01350, ORUFI04G01720, ORUFI04G02430, ORUFI04G03380, ORUFI04G03500, ORUFI04G03750, ORUFI04G03870, ORUFI04G04200, ORUFI04G04630, ORUFI04G05220,
ORUFI04G05470, ORUFI04G05600, ORUFI04G05920, ORUFI04G06310, ORUFI04G06590, ORUFI04G06840, ORUFI04G06960, ORUFI04G07100, ORUFI04G07600, ORUFI04G07790, ORUFI04G08680, ORUFI04G08800, ORUFI04G09380, ORUFI04G09520, ORUFI04G09760, ORUFI04G09980, ORUFI04G10490, ORUFI04G10680, ORUFI04G10760, ORUFI04G11080, ORUFI04G11180, ORUFI04G11610, ORUFI04G11720, ORUFI04G12390, ORUFI04G12460,
ORUFI04G12490, ORUFI04G12840, ORUFI04G13630, ORUFI04G14020, ORUFI04G14480, ORUFI04G14530, ORUFI04G14550, ORUFI04G14680, ORUFI04G14740, ORUFI04G14890, ORUFI04G15480, ORUFI04G15830, ORUFI04G16130, ORUFI04G16150, ORUFI04G16400, ORUFI04G16950, ORUFI04G17900, ORUFI04G18010, ORUFI04G18130, ORUFI04G18710, ORUFI04G18740, ORUFI04G19970, ORUFI04G20260, ORUFI04G20550, ORUFI04G20590,
ORUFI04G20770, ORUFI04G20810, ORUFI04G21030, ORUFI04G21060, ORUFI04G21100, ORUFI04G21370, ORUFI04G21640, ORUFI04G21820, ORUFI04G22330, ORUFI04G22830, ORUFI04G22850, ORUFI04G22920, ORUFI04G22950, ORUFI04G22990, ORUFI04G23010, ORUFI04G23090, ORUFI04G23670, ORUFI04G24290, ORUFI04G24770, ORUFI04G25120, ORUFI04G25140, ORUFI04G25250, ORUFI04G26220, ORUFI04G26280, ORUFI04G26540,
ORUFI04G27180, ORUFI04G27270, ORUFI04G27500, ORUFI04G27800, ORUFI04G27850, ORUFI04G28800, ORUFI04G29140, ORUFI04G29790, ORUFI04G30360, ORUFI04G30510, ORUFI04G30720, ORUFI04G30770, ORUFI04G31190, ORUFI04G31320, ORUFI04G31440, ORUFI04G31530, ORUFI05G00330, ORUFI05G00540, ORUFI05G00870, ORUFI05G00930, ORUFI05G01970, ORUFI05G02000, ORUFI05G02090, ORUFI05G02480, ORUFI05G02940,
ORUFI05G03140, ORUFI05G03200, ORUFI05G03620, ORUFI05G03650, ORUFI05G04070, ORUFI05G04470, ORUFI05G04530, ORUFI05G04700, ORUFI05G04750, ORUFI05G04910, ORUFI05G05110, ORUFI05G05550, ORUFI05G05690, ORUFI05G06190, ORUFI05G06580, ORUFI05G06640, ORUFI05G07220, ORUFI05G07460, ORUFI05G07590, ORUFI05G07680, ORUFI05G07880, ORUFI05G08560, ORUFI05G08790, ORUFI05G08880, ORUFI05G08910,
ORUFI05G08970, ORUFI05G09120, ORUFI05G09270, ORUFI05G09880, ORUFI05G10220, ORUFI05G11250, ORUFI05G11480, ORUFI05G13470, ORUFI05G13650, ORUFI05G13860, ORUFI05G14270, ORUFI05G14590, ORUFI05G14730, ORUFI05G14940, ORUFI05G16920, ORUFI05G17020, ORUFI05G17400, ORUFI05G18080, ORUFI05G18510, ORUFI05G18570, ORUFI05G19240, ORUFI05G19250, ORUFI05G19430, ORUFI05G20330, ORUFI05G20340,
ORUFI05G20650, ORUFI05G20790, ORUFI05G20910, ORUFI05G21000, ORUFI05G21880, ORUFI05G22240, ORUFI05G22380, ORUFI05G22440, ORUFI05G22620, ORUFI05G22800, ORUFI05G23000, ORUFI05G23390, ORUFI05G23570, ORUFI05G24220, ORUFI05G24250, ORUFI05G24420, ORUFI05G25580, ORUFI05G25750, ORUFI05G26210, ORUFI05G26420, ORUFI05G26570, ORUFI05G28220, ORUFI05G28370, ORUFI05G28840, ORUFI05G29170,
ORUFI05G29270, ORUFI05G29700, ORUFI05G29810, ORUFI05G29890, ORUFI06G00390, ORUFI06G00790, ORUFI06G00890, ORUFI06G00910, ORUFI06G00940, ORUFI06G01050, ORUFI06G01610, ORUFI06G01870, ORUFI06G02610, ORUFI06G03500, ORUFI06G03560, ORUFI06G04180, ORUFI06G04610, ORUFI06G04630, ORUFI06G05520, ORUFI06G05800, ORUFI06G06150, ORUFI06G06780, ORUFI06G07110, ORUFI06G07430, ORUFI06G07570,
ORUFI06G07720, ORUFI06G07860, ORUFI06G08050, ORUFI06G08860, ORUFI06G09230, ORUFI06G09260, ORUFI06G09600, ORUFI06G09740, ORUFI06G09750, ORUFI06G09850, ORUFI06G10000, ORUFI06G10290, ORUFI06G10320, ORUFI06G10500, ORUFI06G10560, ORUFI06G10670, ORUFI06G10770, ORUFI06G11930, ORUFI06G12310, ORUFI06G12530, ORUFI06G12740, ORUFI06G13810, ORUFI06G14420, ORUFI06G14690, ORUFI06G14960,
ORUFI06G15130, ORUFI06G16570, ORUFI06G16930, ORUFI06G17180, ORUFI06G17190, ORUFI06G17420, ORUFI06G18390, ORUFI06G19010, ORUFI06G19250, ORUFI06G19460, ORUFI06G19730, ORUFI06G20060, ORUFI06G20950, ORUFI06G21050, ORUFI06G21140, ORUFI06G21400, ORUFI06G22030, ORUFI06G22100, ORUFI06G22420, ORUFI06G23560, ORUFI06G23710, ORUFI06G24340, ORUFI06G24650, ORUFI06G24770, ORUFI06G25180,
ORUFI06G25240, ORUFI06G25280, ORUFI06G25600, ORUFI06G26080, ORUFI06G26390, ORUFI06G26540, ORUFI06G27120, ORUFI06G27360, ORUFI06G28300, ORUFI06G28370, ORUFI06G28580, ORUFI06G28750, ORUFI06G29030, ORUFI06G29180, ORUFI06G29260, ORUFI06G29300, ORUFI07G01260, ORUFI07G01400, ORUFI07G01490, ORUFI07G01760, ORUFI07G02540, ORUFI07G03090, ORUFI07G03440, ORUFI07G03540, ORUFI07G03560,
ORUFI07G03730, ORUFI07G04710, ORUFI07G04890, ORUFI07G05150, ORUFI07G05160, ORUFI07G06040, ORUFI07G06190, ORUFI07G06360, ORUFI07G07110, ORUFI07G07180, ORUFI07G07230, ORUFI07G07590, ORUFI07G08000, ORUFI07G08100, ORUFI07G08590, ORUFI07G09130, ORUFI07G09890, ORUFI07G09940, ORUFI07G10050, ORUFI07G10280, ORUFI07G10580, ORUFI07G10920, ORUFI07G11520, ORUFI07G11640, ORUFI07G12100,
ORUFI07G12140, ORUFI07G12530, ORUFI07G12640, ORUFI07G12710, ORUFI07G12730, ORUFI07G13440, ORUFI07G13840, ORUFI07G13850, ORUFI07G13860, ORUFI07G14020, ORUFI07G14700, ORUFI07G14840, ORUFI07G15810, ORUFI07G16190, ORUFI07G16350, ORUFI07G17450, ORUFI07G17520, ORUFI07G17870, ORUFI07G17960, ORUFI07G18160, ORUFI07G18350, ORUFI07G18730, ORUFI07G18840, ORUFI07G18870, ORUFI07G19240,
ORUFI07G20630, ORUFI07G20980, ORUFI07G21160, ORUFI07G21570, ORUFI07G21600, ORUFI07G21880, ORUFI07G21970, ORUFI07G22050, ORUFI07G22130, ORUFI07G22300, ORUFI07G22370, ORUFI07G22400, ORUFI07G22960, ORUFI07G23370, ORUFI07G23460, ORUFI07G23570, ORUFI07G24410, ORUFI07G25310, ORUFI07G25780, ORUFI07G25810, ORUFI07G26080, ORUFI07G26240, ORUFI07G26990, ORUFI07G27140, ORUFI07G27580,
ORUFI07G27940, ORUFI07G28060, ORUFI08G00010, ORUFI08G00170, ORUFI08G00210, ORUFI08G00570, ORUFI08G00730, ORUFI08G01210, ORUFI08G01290, ORUFI08G01310, ORUFI08G01640, ORUFI08G01870, ORUFI08G01880, ORUFI08G02750, ORUFI08G02800, ORUFI08G03240, ORUFI08G03510, ORUFI08G03530, ORUFI08G04380, ORUFI08G04400, ORUFI08G04710, ORUFI08G04720, ORUFI08G05490, ORUFI08G05610, ORUFI08G06000,
ORUFI08G06050, ORUFI08G06290, ORUFI08G06360, ORUFI08G07330, ORUFI08G07460, ORUFI08G07480, ORUFI08G07560, ORUFI08G09720, ORUFI08G09910, ORUFI08G10570, ORUFI08G10810, ORUFI08G11410, ORUFI08G11470, ORUFI08G12450, ORUFI08G12880, ORUFI08G12910, ORUFI08G12990, ORUFI08G13080, ORUFI08G13350, ORUFI08G13940, ORUFI08G13960, ORUFI08G14510, ORUFI08G14880, ORUFI08G16070, ORUFI08G17390,
ORUFI08G17420, ORUFI08G18040, ORUFI08G18170, ORUFI08G18790, ORUFI08G19150, ORUFI08G19280, ORUFI08G19410, ORUFI08G19990, ORUFI08G21400, ORUFI08G21450, ORUFI08G21780, ORUFI08G22040, ORUFI08G22510, ORUFI08G22650, ORUFI08G22740, ORUFI08G23250, ORUFI08G24070, ORUFI08G24080, ORUFI08G24110, ORUFI08G24440, ORUFI08G24660, ORUFI08G24970, ORUFI08G24980, ORUFI08G25100, ORUFI08G25130,
ORUFI08G25170, ORUFI08G25270, ORUFI08G25310, ORUFI08G25960, ORUFI08G25990, ORUFI08G26000, ORUFI09G00140, ORUFI09G01350, ORUFI09G01670, ORUFI09G02090, ORUFI09G02500, ORUFI09G03250, ORUFI09G04160, ORUFI09G04340, ORUFI09G04420, ORUFI09G04460, ORUFI09G04470, ORUFI09G04510, ORUFI09G04570, ORUFI09G05840, ORUFI09G07080, ORUFI09G07140, ORUFI09G07760, ORUFI09G07780, ORUFI09G07980,
ORUFI09G08050, ORUFI09G08380, ORUFI09G08770, ORUFI09G08810, ORUFI09G08920, ORUFI09G08940, ORUFI09G09150, ORUFI09G09400, ORUFI09G09630, ORUFI09G10760, ORUFI09G10940, ORUFI09G11010, ORUFI09G11210, ORUFI09G11340, ORUFI09G11410, ORUFI09G11830, ORUFI09G12020, ORUFI09G12140, ORUFI09G13060, ORUFI09G13330, ORUFI09G13800, ORUFI09G13950, ORUFI09G15610, ORUFI09G16150, ORUFI09G16510,
ORUFI09G17130, ORUFI09G17280, ORUFI09G17850, ORUFI09G18100, ORUFI09G18180, ORUFI09G18260, ORUFI09G18540, ORUFI09G18760, ORUFI09G18820, ORUFI09G19060, ORUFI09G19630, ORUFI09G20430, ORUFI09G20590, ORUFI09G21430, ORUFI09G21460, ORUFI09G21570, ORUFI09G21870, ORUFI10G00080, ORUFI10G00550, ORUFI10G01350, ORUFI10G01480, ORUFI10G01600, ORUFI10G02020, ORUFI10G02050, ORUFI10G02240,
ORUFI10G02420, ORUFI10G02700, ORUFI10G02920, ORUFI10G03080, ORUFI10G03180, ORUFI10G03340, ORUFI10G03790, ORUFI10G04020, ORUFI10G04100, ORUFI10G04480, ORUFI10G04570, ORUFI10G04870, ORUFI10G05370, ORUFI10G05490, ORUFI10G05720, ORUFI10G06230, ORUFI10G06270, ORUFI10G06310, ORUFI10G06350, ORUFI10G06960, ORUFI10G07680, ORUFI10G08100, ORUFI10G08370, ORUFI10G09170, ORUFI10G09270,
ORUFI10G09390, ORUFI10G09810, ORUFI10G10080, ORUFI10G10260, ORUFI10G10630, ORUFI10G11270, ORUFI10G11330, ORUFI10G12000, ORUFI10G12050, ORUFI10G12160, ORUFI10G12320, ORUFI10G12690, ORUFI10G12850, ORUFI10G13260, ORUFI10G14130, ORUFI10G14180, ORUFI10G14490, ORUFI10G14500, ORUFI10G14720, ORUFI10G15650, ORUFI10G15890, ORUFI10G16400, ORUFI10G16520, ORUFI10G16580, ORUFI10G16750,
ORUFI10G17250, ORUFI10G17690, ORUFI10G17820, ORUFI10G18160, ORUFI10G18420, ORUFI10G18440, ORUFI10G18800, ORUFI10G19050, ORUFI10G19240, ORUFI10G19310, ORUFI10G19870, ORUFI10G20020, ORUFI10G20560, ORUFI11G00640, ORUFI11G00930, ORUFI11G01360, ORUFI11G01620, ORUFI11G01760, ORUFI11G01770, ORUFI11G02230, ORUFI11G02250, ORUFI11G02740, ORUFI11G03110, ORUFI11G03330, ORUFI11G03340,
ORUFI11G03660, ORUFI11G04120, ORUFI11G04300, ORUFI11G04890, ORUFI11G05160, ORUFI11G06270, ORUFI11G06920, ORUFI11G07480, ORUFI11G08360, ORUFI11G08540, ORUFI11G09310, ORUFI11G09480, ORUFI11G09490, ORUFI11G10580, ORUFI11G11840, ORUFI11G12020, ORUFI11G12420, ORUFI11G13180, ORUFI11G13390, ORUFI11G14490, ORUFI11G15260, ORUFI11G15850, ORUFI11G16380, ORUFI11G16390, ORUFI11G16850,
ORUFI11G17000, ORUFI11G17020, ORUFI11G17460, ORUFI11G17480, ORUFI11G17920, ORUFI11G18310, ORUFI11G18390, ORUFI11G18910, ORUFI11G19260, ORUFI11G19540, ORUFI11G20120, ORUFI11G20310, ORUFI11G20320, ORUFI11G20410, ORUFI11G20640, ORUFI11G21670, ORUFI11G21680, ORUFI11G22180, ORUFI11G22470, ORUFI11G22640, ORUFI11G22740, ORUFI11G23000, ORUFI11G23460, ORUFI11G23470, ORUFI11G23540,
ORUFI11G23550, ORUFI11G23590, ORUFI11G24050, ORUFI11G24290, ORUFI11G24400, ORUFI11G24600, ORUFI11G24790, ORUFI12G00430, ORUFI12G00480, ORUFI12G01170, ORUFI12G01460, ORUFI12G01900, ORUFI12G01970, ORUFI12G02030, ORUFI12G02090, ORUFI12G02390, ORUFI12G03430, ORUFI12G03950, ORUFI12G04550, ORUFI12G04630, ORUFI12G04850, ORUFI12G05070, ORUFI12G05930, ORUFI12G05980, ORUFI12G06380,
ORUFI12G06970, ORUFI12G07230, ORUFI12G07430, ORUFI12G08320, ORUFI12G08540, ORUFI12G09150, ORUFI12G09640, ORUFI12G10030, ORUFI12G10050, ORUFI12G10320, ORUFI12G10480, ORUFI12G10990, ORUFI12G11320, ORUFI12G11550, ORUFI12G12900, ORUFI12G13190, ORUFI12G13470, ORUFI12G13800, ORUFI12G14100, ORUFI12G14200, ORUFI12G14500, ORUFI12G14990, ORUFI12G15060, ORUFI12G15070, ORUFI12G15190,
ORUFI12G15280, ORUFI12G15300, ORUFI12G16460, ORUFI12G16660, ORUFI12G17020, ORUFI12G17260, ORUFI12G17720, ORUFI12G18070, ORUFI12G18380, ORUFI12G18580, ORUFI12G18790, ORUFI12G19090, ORUFI12G19260, ORUFI12G19400, ORUFI12G19790, ORUFI12G19960, ORUFI12G20180, ORUFI12G20300, ORUFI12G20550, ORUFI12G20580, ORUFI12G20970, ORUFI12G21350, ORUFI12G22280
